EMBL GEMs Actinoplanes globisporus DSM 43857: Propanoate metabolism
Organism: Actinoplanes globisporus DSM 43857
3 reactions and 8 genes.
The model file names no subsystems; reactions are grouped by the subsystem or pathway that their identifiers have in BiGG, VMH, KEGG or MetaCyc, so a group may be only a fragment of its pathway.

1. Acetyl-CoA synthase (propionate) (ACS2), EC 6.2.1.17
   ATP + CoA + Propionate (n-C3:0) -> AMP + Propanoyl-CoA + Diphosphate  (cytosol)
   Genes: WP_020512468.1 or WP_020515384.1 or WP_020516328.1

2. Propionyl-CoA carboxylase (PPCOAC), EC 6.4.1.3
   ATP + Bicarbonate + Propanoyl-CoA -> ADP + H+ + (S)-Methylmalonyl-CoA + Phosphate  (cytosol)
   Genes: WP_020516575.1 or (WP_020508933.1 and WP_020508934.1) or (WP_020508933.1 and WP_026205949.1)

3. (S)-Methylmalonate semialdehyde:NAD+ oxidoreductase (CoA-propanoylating) (MMTSAO), EC 1.2.1.27
   CoA + NAD+ + (S)-Methylmalonate semialdehyde -> CO2 + NADH + Propanoyl-CoA  (cytosol)
   Genes: WP_020510432.1